Type VIII secretion system in Leclercia adecarboxylata USDA-ARS-USMARC-60222

Genome GCF_001518835.1 (Gammaproteobacteria); 4 of 4 orthologous groups present.

- CsgA, Curli fimbriae curlin subunit, CsgA/CsgB family (COG6058): APT61_RS14230 (WP_059308285.1, 149 aa)
- CsgC, Type VIII secretion (curli biogenesis) periplasmic factor CsgC (COG6059): APT61_RS22910 (WP_071886470.1, 108 aa)
- CsgE, Type VIII secretion (curli biogenesis) periplasmic component CsgE (COG6060): APT61_RS14240 (WP_059308286.1, 129 aa)
- CsgF, Type VIII secretion (curli biogenesis) assembly factor CsgF (COG6061): APT61_RS14245 (WP_059308287.1, 138 aa)
